Pathway: Fatty acid degradation - Burkholderia semiarida
KEGG pathway bser00071
Organism: Burkholderia semiarida (Prokaryotes > Bacteria > Betaproteobacteria > Burkholderia)
Derived from the reference map by orthology, which does not show that the pathway is active here.
Only part of this genome's gene assignments is listed here.
Class: Metabolism > Lipid metabolism

beta-Oxidation (module M00087, complete in this genome)
1) Palmitoyl-CoA => trans-Hexadec-2-enoyl-CoA. Palmitoyl-CoA + FAD <=> trans-Hexadec-2-enoyl-CoA + FADH2 (R01279, EC 1.3.8.7). Catalysed by acyl-CoA dehydrogenase: R0290_25960.
2) trans-Hexadec-2-enoyl-CoA <=> (S)-3-Hydroxyhexadecanoyl-CoA. Reaction R04738.
3) (S)-3-Hydroxyhexadecanoyl-CoA <=> 3-Oxopalmitoyl-CoA. Reaction R04737.
4) 3-Oxopalmitoyl-CoA <=> Tetradecanoyl-CoA + Acetyl-CoA. Tetradecanoyl-CoA + Acetyl-CoA <=> CoA + 3-Oxopalmitoyl-CoA (R03991, EC 2.3.1.16). Catalysed by acetyl-CoA acyltransferase: R0290_14075.
5) Tetradecanoyl-CoA => trans-Tetradec-2-enoyl-CoA. Tetradecanoyl-CoA + FAD <=> trans-Tetradec-2-enoyl-CoA + FADH2 (R03990, EC 1.3.8.7). Catalysed by acyl-CoA dehydrogenase: R0290_25960.
6) trans-Tetradec-2-enoyl-CoA <=> (S)-3-Hydroxytetradecanoyl-CoA. Reaction R04740.
7) (S)-3-Hydroxytetradecanoyl-CoA <=> 3-Oxotetradecanoyl-CoA. Reaction R04739.
8) 3-Oxotetradecanoyl-CoA <=> Lauroyl-CoA + Acetyl-CoA. Lauroyl-CoA + Acetyl-CoA <=> CoA + 3-Oxotetradecanoyl-CoA (R03858, EC 2.3.1.16). Catalysed by acetyl-CoA acyltransferase: R0290_14075.
9) Lauroyl-CoA => 2-trans-Dodecenoyl-CoA. Lauroyl-CoA + FAD <=> 2-trans-Dodecenoyl-CoA + FADH2 (R03857, EC 1.3.8.7). Catalysed by acyl-CoA dehydrogenase: R0290_25960.
10) 2-trans-Dodecenoyl-CoA <=> (S)-3-Hydroxydodecanoyl-CoA. Reaction R04170.
11) (S)-3-Hydroxydodecanoyl-CoA <=> 3-Oxododecanoyl-CoA. Reaction R04741.
12) 3-Oxododecanoyl-CoA <=> Decanoyl-CoA + Acetyl-CoA. Decanoyl-CoA + Acetyl-CoA <=> CoA + 3-Oxododecanoyl-CoA (R04742, EC 2.3.1.16). Catalysed by acetyl-CoA acyltransferase: R0290_14075.
13) Decanoyl-CoA => trans-Dec-2-enoyl-CoA. Decanoyl-CoA + FAD <=> trans-Dec-2-enoyl-CoA + FADH2 (R04754, EC 1.3.8.7). Catalysed by acyl-CoA dehydrogenase: R0290_25960.
14) trans-Dec-2-enoyl-CoA <=> (S)-Hydroxydecanoyl-CoA. Reaction R04744.
15) (S)-Hydroxydecanoyl-CoA <=> 3-Oxodecanoyl-CoA. Reaction R04743.
16) 3-Oxodecanoyl-CoA <=> Octanoyl-CoA + Acetyl-CoA. Octanoyl-CoA + Acetyl-CoA <=> CoA + 3-Oxodecanoyl-CoA (R03778, EC 2.3.1.16). Catalysed by acetyl-CoA acyltransferase: R0290_14075.
17) Octanoyl-CoA => trans-Oct-2-enoyl-CoA. Octanoyl-CoA + FAD <=> trans-Oct-2-enoyl-CoA + FADH2 (R03777, EC 1.3.8.7). Catalysed by acyl-CoA dehydrogenase: R0290_25960.
18) trans-Oct-2-enoyl-CoA <=> (S)-3-Hydroxyoctanoyl-CoA. Reaction R04746.
19) (S)-3-Hydroxyoctanoyl-CoA <=> 3-Oxooctanoyl-CoA. Reaction R04745.
20) 3-Oxooctanoyl-CoA <=> Hexanoyl-CoA + Acetyl-CoA. Hexanoyl-CoA + Acetyl-CoA <=> CoA + 3-Oxooctanoyl-CoA (R04747, EC 2.3.1.16). Catalysed by acetyl-CoA acyltransferase: R0290_14075.
21) Hexanoyl-CoA => trans-Hex-2-enoyl-CoA. Hexanoyl-CoA + FAD <=> trans-Hex-2-enoyl-CoA + FADH2 (R04751, EC 1.3.8.7). Catalysed by acyl-CoA dehydrogenase: R0290_25960.
22) trans-Hex-2-enoyl-CoA <=> (S)-Hydroxyhexanoyl-CoA. Reaction R04749.
23) (S)-Hydroxyhexanoyl-CoA <=> 3-Oxohexanoyl-CoA. Reaction R04748.
24) 3-Oxohexanoyl-CoA <=> Butanoyl-CoA + Acetyl-CoA. Acetyl-CoA + Butanoyl-CoA <=> CoA + 3-Oxohexanoyl-CoA (R01177, EC 2.3.1.16). Catalysed by acetyl-CoA acyltransferase: R0290_14075.
25) Butanoyl-CoA => Crotonoyl-CoA. Butanoyl-CoA + FAD <=> FADH2 + Crotonoyl-CoA (R01175, EC 1.3.8.7). Catalysed by acyl-CoA dehydrogenase: R0290_25960.
26) Crotonoyl-CoA <=> (S)-3-Hydroxybutanoyl-CoA. Reaction R03026.
27) (S)-3-Hydroxybutanoyl-CoA <=> Acetoacetyl-CoA. Reaction R01975.
28) Acetoacetyl-CoA <=> Acetyl-CoA. 2 Acetyl-CoA <=> CoA + Acetoacetyl-CoA (R00238, EC 2.3.1.16). Catalysed by acetyl-CoA acyltransferase: R0290_14075.

Further reactions
  Primary alcohol <=> Aldehyde. Primary alcohol + NAD+ <=> Aldehyde + NADH + H+ (R00623, EC 1.1.1.1). Catalysed by alcohol dehydrogenase, propanol-preferring: adhP (R0290_27070).
  Aldehyde <=> Fatty acid. Aldehyde + NAD+ + H2O <=> Fatty acid + NADH + H+ (R00631, EC 1.2.1.3). Catalysed by aldehyde dehydrogenase (NAD+): R0290_26310, R0290_29250.

Modules complete in this genome
  beta-Oxidation (M00087)
